Organism: Trichoderma longibrachiatum ATCC 18648. Proteins placed by automatic annotation (unreviewed entries).

Sub-pathway: S-methyl-5-thio-alpha-D-ribose 1-phosphate from S-methyl-5'-thioadenosine (phosphorylase route)
Step 1 of 1: S-methyl-5'-thioadenosine phosphorylase (EC 2.4.2.28). Genes: M440DRAFT_1375073 (A0A2T4C7Y8)
  S-methyl-5'-thioadenosine + phosphate = 5-(methylsulfanyl)-alpha-D-ribose 1-phosphate + adenine [RHEA:11852]

Sub-pathway: L-methionine from S-methyl-5-thio-alpha-D-ribose 1-phosphate
Step 1 of 6: S-methyl-5-thioribose-1-phosphate isomerase (EC 5.3.1.23). Genes: MRI1 (M440DRAFT_1250182, A0A2T4C448)
  5-(methylsulfanyl)-alpha-D-ribose 1-phosphate = 5-(methylsulfanyl)-D-ribulose 1-phosphate [RHEA:19989]

Pathway: L-methionine biosynthesis via salvage pathway (amino-acid biosynthesis) in Trichoderma longibrachiatum ATCC 18648.
